A KEGG organism pathway
Organism: Xanthomonas arboricola (Prokaryotes > Bacteria > other Gammaproteobacteria > Xanthomonas)
Projected from a reference pathway through KEGG orthologs, so not all of it need apply to this organism.

Genes
- XB05_09115: transcription-repair coupling factor [K03723; EC 5.6.2.4]
- XB05_00650: excinuclease ABC subunit A [K03701]
- XB05_01005: excinuclease ABC subunit A [K03701]
- XB05_08005: excinuclease ABC subunit B [K03702]
- uvrC (XB05_05895): excinuclease ABC subunit C [K03703]
- XB05_19340: DNA helicase II [K03657; EC 5.6.2.4]
- uvrD (XB05_15665): DNA-dependent helicase II [K03657; EC 5.6.2.4]
- XB05_15610: DNA polymerase I [K02335; EC 2.7.7.7]
- XB05_03200: NAD-dependent DNA ligase LigA [K01972; EC 6.5.1.2]

The pathway described above: Nucleotide excision repair - Xanthomonas arboricola
KEGG pathway xar03420
Class: Genetic Information Processing > Replication and repair
